# Ether lipid metabolism - Candidatus Thiodictyon syntrophicum
KEGG pathway tsy00565
Organism: Candidatus Thiodictyon syntrophicum (Prokaryotes > Bacteria > other Gammaproteobacteria > Thiodictyon)
Genes are placed on KEGG's reference pathway by orthology. The organism may not use every step.
Only part of this genome's gene assignments is listed here.
Class: Metabolism > Lipid metabolism

## Reactions
O-1-Alk-1-enyl-2-acyl-sn-glycero-3-phosphoethanolamine => 1-(1-Alkenyl)-sn-glycero-3-phosphoethanolamine. O-1-Alk-1-enyl-2-acyl-sn-glycero-3-phosphoethanolamine + H2O <=> 1-(1-Alkenyl)-sn-glycero-3-phosphoethanolamine + Carboxylate (R07379, EC 3.1.1.4). Catalysed by phospholipase A1/A2: THSYN_30630.
O-1-Alk-1-enyl-2-acyl-sn-glycero-3-phosphoethanolamine => 1-Alkenyl-2-acylglycerol. O-1-Alk-1-enyl-2-acyl-sn-glycero-3-phosphoethanolamine + H2O <=> 1-Alkenyl-2-acylglycerol + Ethanolamine phosphate (R07381, EC 3.1.4.3). Catalysed by phospholipase C: THSYN_06485.
1-Radyl-2-acyl-sn-glycero-3-phosphocholine => 1-Organyl-2-lyso-sn-glycero-3-phosphocholine. 1-Radyl-2-acyl-sn-glycero-3-phosphocholine + H2O <=> 1-Organyl-2-lyso-sn-glycero-3-phosphocholine + Carboxylate (R07387, EC 3.1.1.4). Catalysed by phospholipase A1/A2: THSYN_30630.
